# Photosynthesis > photophosphorylation > photosystem I > PS-I complex

Organism: Fragaria vesca
Source: MapMan bin assignment (PLAZA 5.0)

Photosynthesis > photophosphorylation > photosystem I > PS-I complex > component PsaK (1):
FvH4_3g09680

Photosynthesis > photophosphorylation > photosystem I > PS-I complex > component PsaL (1):
- FvH4_6g00530

Photosynthesis > photophosphorylation > photosystem I > PS-I complex > component PsaN (1):
FvH4_1g24360

Photosynthesis > photophosphorylation > photosystem I > PS-I complex > component PsaO (1):
- FvH4_3g25770

Photosynthesis > photophosphorylation > photosystem I > PS-I complex > component PsaD (1):
- FvH4_4g15260

Photosynthesis > photophosphorylation > photosystem I > PS-I complex > component PsaE (1):
FvH4_2g19960

Photosynthesis > photophosphorylation > photosystem I > PS-I complex > component PsaF (1):
- FvH4_3g11800

Photosynthesis > photophosphorylation > photosystem I > PS-I complex > component PsaG (1):
- FvH4_3g41620

Photosynthesis > photophosphorylation > photosystem I > PS-I complex > component PsaH (1):
FvH4_6g31740

Identifier: 1.1.4.2
Parent bin: Photosynthesis > photophosphorylation > photosystem I
Child terms with annotated genes: Photosynthesis > photophosphorylation > photosystem I > PS-I complex > component PsaK (1); Photosynthesis > photophosphorylation > photosystem I > PS-I complex > component PsaL (1); Photosynthesis > photophosphorylation > photosystem I > PS-I complex > component PsaN (1); Photosynthesis > photophosphorylation > photosystem I > PS-I complex > component PsaO (1); Photosynthesis > photophosphorylation > photosystem I > PS-I complex > component PsaD (1); Photosynthesis > photophosphorylation > photosystem I > PS-I complex > component PsaE (1); Photosynthesis > photophosphorylation > photosystem I > PS-I complex > component PsaF (1); Photosynthesis > photophosphorylation > photosystem I > PS-I complex > component PsaG (1); Photosynthesis > photophosphorylation > photosystem I > PS-I complex > component PsaH (1)
